# Phagosome - Eptesicus fuscus (big brown bat)
KEGG pathway efus04145
Organism: Eptesicus fuscus (big brown bat) (Eukaryotes > Animals > Mammals > Chiroptera)
Genes are placed on KEGG's reference pathway by orthology. The organism may not use every step.
Class: Cellular Processes > Transport and catabolism

## Interactions and regulation (reference wiring, genes placed by orthology)
* Key: -> activation, -| inhibition, => induced expression, =| repressed expression, --- binding, -+- dissociation, ..> indirect effect, -/- lost interaction, ... state change.
* the complex of EEA1 + RAB5A/RAB5B/RAB5C --- PIK3C3
* the complex of DYNC1H1 group (DYNC1H1, DYNC2H1, DYNC1I2, DYNC1I1, DYNC1LI2, DYNC1LI1) + RAB7A/RAB7B + RILP --- the complex of TUBA1C group (TUBA1C, TUBA4A, TUBAL3, 103285264 [TUBA], 103286986 [TUBA], 103287202 [TUBA], 103289292 [TUBA], 103289950 [TUBA], 103292767 [TUBA], 129149800 [TUBA]) + TUBB3 group (TUBB3, TUBB4A, TUBB4B, TUBB, TUBB6, TUBB1, 103302885 [TUBB])
* TUBA1C group --- TUBB3 group

## Genes
* PIK3C3 (103303864): phosphatidylinositol 3-kinase catalytic subunit type 3 [K00914; EC 2.7.1.137]
* PIKFYVE (103289354): 1-phosphatidylinositol 3-phosphate 5-kinase isoform X1 [K00921; EC 2.7.1.150]
* PIK3CA (103286747): phosphatidylinositol 4,5-bisphosphate 3-kinase catalytic subunit alpha isoform [K00922; EC 2.7.1.153]
* PIK3CD (103295411): phosphatidylinositol 4,5-bisphosphate 3-kinase catalytic subunit delta isoform isoform X1 [K00922; EC 2.7.1.153]
* PIK3CB (103296140): phosphatidylinositol 4,5-bisphosphate 3-kinase catalytic subunit beta isoform isoform X1 [K00922; EC 2.7.1.153]
* 103283437: intestinal-type alkaline phosphatase-like [K01077; EC 3.1.3.1]
* ALPI (103283440): intestinal-type alkaline phosphatase [K01077; EC 3.1.3.1]
* ALPL (103291974): alkaline phosphatase, tissue-nonspecific isozyme [K01077; EC 3.1.3.1]
* 103301542: cathepsin G-like [K01319; EC 3.4.21.20]
* 103301543: cathepsin G-like [K01319; EC 3.4.21.20]
* ELANE (103294436): neutrophil elastase [K01327; EC 3.4.21.37]
* PRTN3 (103294437): myeloblastin [K01350; EC 3.4.21.76]
* CTSB (103294360): cathepsin B [K01363; EC 3.4.22.1]
* CTSL (103286627): procathepsin L [K01365; EC 3.4.22.15]
* 103287330: LOW QUALITY PROTEIN: procathepsin L-like [K01365; EC 3.4.22.15]
* 103297882: procathepsin L [K01365; EC 3.4.22.15]
* 103304265: procathepsin L [K01365; EC 3.4.22.15]
* 114228115: procathepsin L-like [K01365; EC 3.4.22.15]
* 129147073: LOW QUALITY PROTEIN: procathepsin L-like [K01365; EC 3.4.22.15]
* 129151930: procathepsin L-like [K01365; EC 3.4.22.15]
* CTSS (103298976): cathepsin S [K01368; EC 3.4.22.27]
* CTSK (103298978): cathepsin K [K01371; EC 3.4.22.38]
* CTSD (103303253): cathepsin D [K01379; EC 3.4.23.5]
* MMP8 (103292964): neutrophil collagenase [K01402; EC 3.4.24.34]
* MMP9 (103301946): matrix metalloproteinase-9 [K01403; EC 3.4.24.35]
* DNM3 (103289961): dynamin-3 isoform X1 [K01528; EC 3.6.5.5]
* DNM1 (103296182): dynamin-1 isoform X1 [K01528; EC 3.6.5.5]
* ATP6V1H (103287637): V-type proton ATPase subunit H isoform X1 [K02144]
* ATP6V1A (103290693): V-type proton ATPase catalytic subunit A isoform X1 [K02145; EC 7.1.2.2]
* ATP6V0D1 (103284580): V-type proton ATPase subunit d 1 [K02146]
* ATP6V0D2 (103303359): V-type proton ATPase subunit d 2 [K02146]
* ATP6V1B1 (103291440): V-type H+-transporting ATPase subunit B [K02147]
* ATP6V1B2 (103299498): V-type H+-transporting ATPase subunit B [K02147]
* ATP6V1C1 (103292298): V-type H+-transporting ATPase subunit C [K02148]
* ATP6V1C2 (103305592): V-type H+-transporting ATPase subunit C [K02148]
* ATP6V1D (103283644): V-type H+-transporting ATPase subunit D [K02149]
* 129150274: V-type H+-transporting ATPase subunit D [K02149]
* ATP6V1E1 (103304089): V-type H+-transporting ATPase subunit E [K02150]
* ATP6V1E2 (103305421): V-type H+-transporting ATPase subunit E [K02150]
* ATP6V1F (103297337): V-type H+-transporting ATPase subunit F [K02151]
* ATP6V1G1 (103295662): V-type H+-transporting ATPase subunit G [K02152]
* ATP6V1G2 (103300481): V-type H+-transporting ATPase subunit G [K02152]
* ATP6V1G3 (103303893): V-type H+-transporting ATPase subunit G [K02152]
* ATP6V0E1 (103291547): V-type H+-transporting ATPase subunit e [K02153]
* 103292604: V-type H+-transporting ATPase subunit e [K02153]
* ATP6V0E2 (103297286): V-type H+-transporting ATPase subunit e [K02153]
* TCIRG1 (103290912): V-type proton ATPase 116 kDa subunit a 3 [K02154]
* ATP6V0A1 (103293091): V-type proton ATPase 116 kDa subunit a 1 isoform X1 [K02154]
* ATP6V0A4 (103294100): V-type proton ATPase 116 kDa subunit a 4 [K02154]
* ATP6V0A2 (103300388): V-type proton ATPase 116 kDa subunit a 2 isoform X2 [K02154]
* 103285747: V-type H+-transporting ATPase 16kDa proteolipid subunit [K02155]
* ATP6V0C (103290520): V-type proton ATPase 16 kDa proteolipid subunit c [K02155]
* PIK3R3 (103294784): phosphatidylinositol 3-kinase regulatory subunit gamma [K02649]
* PIK3R2 (103299551): phosphatidylinositol 3-kinase regulatory subunit beta [K02649]
* PIK3R1 (103305161): phosphatidylinositol 3-kinase regulatory subunit alpha isoform X1 [K02649]
* ATP6V0B (103294810): V-type proton ATPase 21 kDa proteolipid subunit c'' isoform X1 [K03661]
* ATP6AP1 (103302230): V-type proton ATPase subunit S1 isoform X1 [K03662]
* 103304493: complement C3 [K03990]
* 103304972: complement C3-like [K03990]
* 114229623: complement C3-like [K03990]
* 114229624: complement C3-like [K03990]
* 103292862: mannose-binding protein A-like [K03991]
* MBL2 (103296366): mannose-binding protein C [K03991]
* 129152089: mannose-binding protein A-like [K03991]
* CR1 (103297471): complement receptor type 1 [K04011]
* CD14 (103289828): monocyte differentiation antigen CD14 [K04391]
* RAC1 (103299146): ras-related C3 botulinum toxin substrate 1 isoform X1 [K04392]
* DCTN1 (103291406): dynactin subunit 1 isoform X2 [K04648]
* THBS3 (103298897): thrombospondin-3 isoform X1 [K04659]
* COMP (103299530): cartilage oligomeric matrix protein [K04659]
* THBS2 (103299845): thrombospondin-2 isoform X1 [K04659]
* THBS4 (103305350): thrombospondin-4 [K04659]
* CFTR (103295955): cystic fibrosis transmembrane conductance regulator [K05031; EC 5.6.1.6]
* TLR1 (103285025): LOW QUALITY PROTEIN: toll-like receptor 1 [K05398]
* TAP1 (129150467): antigen peptide transporter 1 [K05653; EC 7.4.2.14]
* TAP2 (114229614): antigen peptide transporter 2 [K05654; EC 7.4.2.14]
* ACTG1 (103298235): actin, cytoplasmic 2 [K05692]
* ACTB (103299154): actin, cytoplasmic 1 [K05692]
* ITGB1 (103299452): integrin beta-1 isoform X1 [K05719]
* SYK (103300004): tyrosine-protein kinase SYK [K05855; EC 2.7.10.2]
* CD36 (103293278): platelet glycoprotein 4 [K06259]
* ITGAM (103296227): integrin alpha-M isoform X1 [K06461]
* 103296485: low affinity immunoglobulin gamma Fc region receptor III-B isoform X1 [K06463]
* ITGB2 (103289773): integrin beta-2 [K06464]
* 103296484: low affinity immunoglobulin gamma Fc region receptor III-like [K06472]
* ITGA2 (103298090): integrin alpha-2 [K06481]
* ITGA5 (103285371): integrin alpha-5 [K06484]
* ITGAV (103290656): integrin alpha-V [K06487]
* ITGB3 (103293159): integrin beta-3 [K06493]
* CD63 (103292396): CD63 antigen [K06497]
* 129152071: CD63 antigen-like [K06497]
* FCGR1A (103299030): high affinity immunoglobulin gamma Fc receptor I [K06498]
* LAMP1 (103288216): lysosome-associated membrane glycoprotein 1 isoform X1 [K06528]
* LAMP2 (103299285): LOW QUALITY PROTEIN: lysosome-associated membrane glycoprotein 2 [K06528]
* MSR1 (103290355): macrophage scavenger receptor types I and II isoform X1 [K06558]
* PLA2R1 (103283514): secretory phospholipase A2 receptor isoform X1 [K06560]
* MRC1 (103292591): macrophage mannose receptor 1 [K06560]
* MRC2 (103293157): C-type mannose receptor 2 isoform X1 [K06560]
* CD209 (103295024): CD209 antigen isoform X2 [K06563]
* ITGB5 (103298729): integrin beta-5 isoform X1 [K06588]
* 103283920: MHC class I antigen [K06751]
* 103300539: MHC class I antigen [K06751]
* 103301649: MHC class I antigen [K06751]
* 103304180: MHC class I antigen [K06751]
* 103304222: MHC class I antigen [K06751]
* 103304787: MHC class I antigen [K06751]
* 103304812: MHC class I antigen [K06751]
* 103304883: MHC class I antigen [K06751]
* 103304966: MHC class I antigen [K06751]
* 114229502: MHC class I antigen [K06751]
* 114229892: MHC class I antigen [K06751]
* 114229990: MHC class I antigen [K06751]
* 129147051: MHC class I antigen [K06751]
* 129147115: MHC class I antigen [K06751]
* 129147596: MHC class I antigen [K06751]
* 129147597: MHC class I antigen [K06751]
* 129147758: MHC class I antigen [K06751]
* 103295592: MHC class II antigen [K06752]
* 103300442: MHC class II antigen [K06752]
* 103303036: MHC class II antigen [K06752]
* 103303037: MHC class II antigen [K06752]
* 103303047: MHC class II antigen [K06752]
* 103303048: MHC class II antigen [K06752]
* 103303049: MHC class II antigen [K06752]
* 103303050: MHC class II antigen [K06752]
* 103304352: MHC class II antigen [K06752]
* 103304353: MHC class II antigen [K06752]
* 103304354: MHC class II antigen [K06752]
* 103304486: MHC class II antigen [K06752]
* 103304511: MHC class II antigen [K06752]
* 103304514: MHC class II antigen [K06752]
* 103304919: MHC class II antigen [K06752]
* 129150533: MHC class II antigen [K06752]
* 129148251: uncharacterized protein LOC129148251 [K06856]
* SEC61G (103291182): protein transport protein Sec61 subunit gamma [K07342]
* 103291386: protein transport protein Sec61 subunit gamma-like [K07342]
* 114227019: LOW QUALITY PROTEIN: protein transport protein Sec61 subunit gamma-like [K07342]
* 103285264: tubulin alpha-1A chain [K07374]
* TUBA1C (103285518): tubulin alpha-1C chain [K07374]
* 103286986: tubulin alpha-3 chain [K07374]
* 103287202: tubulin alpha-3 chain [K07374]
* 103289292: tubulin alpha-1D chain [K07374]
* TUBA4A (103289293): tubulin alpha-4A chain [K07374]
* 103289950: tubulin alpha-1C chain [K07374]
* 103292767: tubulin alpha-1C chain-like [K07374]
* TUBAL3 (103298570): tubulin alpha chain-like 3 [K07374]
* 129149800: tubulin alpha-1B chain [K07374]
* TUBB3 (103284665): tubulin beta-3 chain [K07375]
* TUBB4A (103294185): tubulin beta-4A chain [K07375]
* TUBB4B (103295979): tubulin beta-4B chain [K07375]
* TUBB (103300490): tubulin beta chain isoform X1 [K07375]
* TUBB6 (103302659): tubulin beta-6 chain isoform X1 [K07375]
* 103302885: tubulin beta-2B chain isoform X1 [K07375]
* TUBB1 (103303526): tubulin beta-1 chain [K07375]
* RAC2 (103288892): ras-related C3 botulinum toxin substrate 2 [K07860]
* RAB27A (103287446): ras-related protein Rab-27A [K07885]
* RAB27B (103293298): ras-related protein Rab-27B [K07886]
* RAB5A (103296869): ras-related protein Rab-5A [K07887]
* RAB5B (103292407): ras-related protein Rab-5B [K07888]
* RAB5C (103293097): ras-related protein Rab-5C [K07889]
* RAB7A (103302274): ras-related protein Rab-7a [K07897; EC 3.6.5.2]
* RAB7B (103297486): ras-related protein Rab-7b [K07898]
* 103284449: cytochrome b-245 light chain [K08009]
* NCF2 (103290020): neutrophil cytosol factor 2 isoform X1 [K08010]
* NCF1 (103286263): neutrophil cytosol factor 1 [K08011]
* NCF4 (103288901): neutrophil cytosol factor 4 [K08012]
* CANX (103301666): calnexin [K08054]
* CALR (103301007): calreticulin [K08057]
* PIK3R4 (103296619): phosphoinositide 3-kinase regulatory subunit 4 [K08333; EC 2.7.11.1]
* 103287555: beclin-2-like [K08334]
* BECN1 (103293073): beclin-1 [K08334]
* BECN2 (129148305): beclin-2 [K08334]
* ATG12 (103288780): ubiquitin-like protein ATG12 isoform X1 [K08336]
* ATG7 (103299514): ubiquitin-like modifier-activating enzyme ATG7 isoform X2 [K08337]
* ATG5 (103298341): autophagy protein 5 isoform X1 [K08339]
* GABARAPL2 (103284380): gamma-aminobutyric acid receptor-associated protein-like 2 [K08341]
* GABARAPL1 (103285084): gamma-aminobutyric acid receptor-associated protein-like 1 [K08341]
* GABARAP (103296928): gamma-aminobutyric acid receptor-associated protein [K08341]
* 129150724: gamma-aminobutyric acid receptor-associated protein-like 2 [K08341]
* 129151270: gamma-aminobutyric acid receptor-associated protein-like 1 [K08341]
* ATG4B (103283258): cysteine protease ATG4B isoform X1 [K08342; EC 3.4.22.-]
* ATG4C (103284083): cysteine protease ATG4C [K08342; EC 3.4.22.-]
* ATG4A (103299463): cysteine protease ATG4A isoform X1 [K08342; EC 3.4.22.-]
* ATG4D (103301127): cysteine protease ATG4D isoform X1 [K08342; EC 3.4.22.-]
* ATG3 (103290678): ubiquitin-like-conjugating enzyme ATG3 [K08343]
* STX7 (103305616): syntaxin-7 isoform X1 [K08488]
* STX18 (103294492): syntaxin-18 [K08492]
* SNAP23 (103287349): synaptosomal-associated protein 23 [K08508]
* VAMP7 (103302484): vesicle-associated membrane protein 7 [K08515]
* 114232235: uncharacterized protein LOC114232235 isoform X1 [K08515]
* SEC22B (103291239): vesicle-trafficking protein SEC22b isoform X1 [K08517]
* OLR1 (103285083): oxidized low-density lipoprotein receptor 1 [K08763]
* 103286090: protein transport protein Sec61 subunit beta-like [K09481]
* SEC61B (103286581): protein transport protein Sec61 subunit beta [K09481]
* 129149264: protein transport protein Sec61 subunit beta-like [K09481]
* COLEC12 (103303116): collectin-12 [K10062]
* COLEC11 (103305608): collectin-11 [K10066]
* 103292861: pulmonary surfactant-associated protein A isoform X3 [K10067]
* 103292863: pulmonary surfactant-associated protein D [K10068]
* 103292918: pulmonary surfactant-associated protein D-like [K10068]
* 114229723: pulmonary surfactant-associated protein D-like [K10068]
* 129152008: pulmonary surfactant-associated protein D-like isoform X1 [K10068]
* 129152026: pulmonary surfactant-associated protein D-like [K10068]
* CLEC7A (103285081): C-type lectin domain family 7 member A isoform X3 [K10074]
* M6PR (103285077): cation-dependent mannose-6-phosphate receptor isoform X1 [K10089]
* TLR2 (103288450): toll-like receptor 2 [K10159]
* TLR4 (103295671): toll-like receptor 4 [K10160]
* TLR6 (103284904): toll-like receptor 6 [K10169]
* DYNC1H1 (103298032): cytoplasmic dynein 1 heavy chain 1 [K10413]
* DYNC2H1 (103293792): cytoplasmic dynein 2 heavy chain 1 isoform X2 [K10414]
* DYNC1I2 (103283319): cytoplasmic dynein 1 intermediate chain 2 isoform X2 [K10415]
* DYNC1I1 (103292594): cytoplasmic dynein 1 intermediate chain 1 isoform X1 [K10415]
* DYNC1LI2 (103284554): cytoplasmic dynein 1 light intermediate chain 2 isoform X1 [K10416]
* DYNC1LI1 (103297237): cytoplasmic dynein 1 light intermediate chain 1 [K10416]
* DYNC2LI1 (103305434): cytoplasmic dynein 2 light intermediate chain 1 [K10417]
* DYNLL1 (103287106): dynein light chain 1, cytoplasmic [K10418]
* DYNLL2 (103291655): dynein light chain 2, cytoplasmic isoform X2 [K10418]
* DYNLRB2 (103284392): dynein light chain roadblock-type 2 [K10419]
* DYNLRB1 (103293423): dynein light chain roadblock-type 1 isoform X2 [K10419]
* 103286565: dynein light chain Tctex-type 1-like [K10420]
* DYNLT1 (103297935): dynein light chain Tctex-type 1 isoform X1 [K10420]
* DYNLT3 (103302500): dynein light chain Tctex-type 3 [K10420]
* DCTN2 (103292465): dynactin subunit 2 isoform X1 [K10424]
* DCTN3 (103286460): dynactin subunit 3 isoform X1 [K10425]
* DCTN4 (103295758): dynactin subunit 4 isoform X1 [K10426]
* DCTN5 (103296303): dynactin subunit 5 isoform X1 [K10427]
* DCTN6 (103290288): dynactin subunit 6 isoform X1 [K10428]
* MAP1LC3B (103284438): microtubule-associated proteins 1A/1B light chain 3B isoform X2 [K10435]
* MAP1LC3A (103293359): microtubule-associated proteins 1A/1B light chain 3A isoform X2 [K10435]
* 129151762: microtubule-associated proteins 1A/1B light chain 3B-like [K10435]
* MPO (103291649): myeloperoxidase [K10789; EC 1.11.2.2]
* SEC61A2 (103294061): protein transport protein Sec61 subunit alpha isoform X1 [K10956]
* SEC61A1 (103302338): protein transport protein Sec61 subunit alpha [K10956]
* ANPEP (103304387): aminopeptidase N [K11140; EC 3.4.11.2]
* HGS (103298231): hepatocyte growth factor-regulated tyrosine kinase substrate isoform X1 [K12182]
* EEA1 (103288127): early endosome antigen 1 isoform X1 [K12478]
* FCGR2B (103296486): low affinity immunoglobulin gamma Fc region receptor II-b isoform X5 [K12560]
* NOS1 (103287084): nitric oxide synthase, brain isoform X2 [K13240; EC 1.14.13.39]
* STX4 (103296241): syntaxin-4 isoform X2 [K13502]
* VAMP2 (103296878): vesicle-associated membrane protein 2 isoform X2 [K13504]
* VAMP3 (103295401): vesicle-associated membrane protein 3 isoform X1 [K13505]
* STX12 (103291888): syntaxin-12 [K13813]
* CORO1A (103296285): coronin-1A [K13882]
* RILP (103291846): rab-interacting lysosomal protein isoform X5 [K13883]
* MARCO (103287744): macrophage receptor MARCO [K13884]
* SCARB1 (103300392): scavenger receptor class B member 1 isoform X1 [K13885]
* 103285244: lysozyme C, milk isozyme [K13915; EC 3.2.1.17]
* 129149621: lysozyme C-like [K13915; EC 3.2.1.17]
* 129149772: lysozyme C-like [K13915; EC 3.2.1.17]
* 129149773: lysozyme C [K13915; EC 3.2.1.17]
* ACTR1A (103288517): alpha-centractin [K16575]
* ACTR1B (103299656): beta-centractin [K16575]
* ACTR10 (103283701): actin-related protein 10 [K16576]
* THBS1 (103287300): thrombospondin-1 [K16857]
* LTF (103297491): lactotransferrin [K17283; EC 3.4.21.-]
* ATG16L1 (103283205): autophagy-related protein 16-1 isoform X2 [K17890]
* RUBCN (103304751): run domain Beclin-1-interacting and cysteine-rich domain-containing protein [K19330]
* RABGEF1 (103286061): rab5 GDP/GTP exchange factor isoform X2 [K20131]
* OSBPL1A (103292195): oxysterol-binding protein-related protein 1 isoform X1 [K20174]
* OSBPL2 (103300232): oxysterol-binding protein-related protein 2 isoform X1 [K20174]
* VPS11 (103293722): vacuolar protein sorting-associated protein 11 homolog [K20179]
* VPS16 (103285622): vacuolar protein sorting-associated protein 16 homolog isoform X1 [K20180]
* VPS18 (103287325): vacuolar protein sorting-associated protein 18 homolog [K20181]
* VPS33A (103287022): vacuolar protein sorting-associated protein 33A isoform X1 [K20182]
* VPS39 (103287346): vam6/Vps39-like protein [K20183]
* VPS41 (103295023): vacuolar protein sorting-associated protein 41 homolog [K20184]
* MON1B (103284386): vacuolar fusion protein MON1 homolog B isoform X2 [K20195]
* MON1A (103298700): vacuolar fusion protein MON1 homolog A isoform X1 [K20195]
* ATG16L2 (103293668): protein Atg16l2 [K20868]
* LCN2 (103296184): lipocalin 2 [K21129]
* UVRAG (103293608): UV radiation resistance-associated gene protein isoform X1 [K21249]
* CYBB (103302501): cytochrome b-245 heavy chain [K21421; EC 1.-.-.-]
* HVCN1 (103287048): voltage-gated hydrogen channel 1 [K22644]
* DNM2 (103301120): dynamin-2 isoform X1 [K23484; EC 3.6.5.5]
* AZU1 (129149579): azurocidin [K24665]
* BPI (103293300): bactericidal permeability-increasing protein [K25374]
* TIMD4 (103295798): T-cell immunoglobulin and mucin domain-containing protein 4 [K26936]
* CCZ1 (103299140): vacuolar fusion protein CCZ1 homolog [K27045]
* GAPVD1 (103298517): GTPase-activating protein and VPS9 domain-containing protein 1 isoform X3 [K27566]
